Organism: Acidimicrobium ferrooxidans DSM 10331, genome GCF_000023265.1 (Actinomycetota); 1 of 5 orthologous groups of one pathway present.

- HptA, Hypoxanthine-guanine phosphoribosyltransferase (COG0634; EC 2.4.2.8): AFER_RS09890 (WP_015799294.1, 181 aa)
  IMP + diphosphate = hypoxanthine + 5-phospho-alpha-D-ribose 1-diphosphate
Not found in this genome: DeoD (COG0813), XapA (COG0005), Apt (COG0503), Hpt1 (COG2236)

Pathway or system: Purine salvage.
